# Protein biosynthesis > ribosome biogenesis > rRNA biosynthesis > post-transcriptional rRNA modification > pseudouridylation

Organism: Setaria italica
Source: MapMan bin assignment (PLAZA 5.0)

Protein biosynthesis > ribosome biogenesis > rRNA biosynthesis > post-transcriptional rRNA modification > pseudouridylation > H/ACA small nucleolar ribonucleoprotein (snoRNP) rRNA pseudouridylation complex (6):
Seita.3G187700, Seita.9G057400, Seita.2G404800, Seita.5G057000, Seita.8G161700, Seita.1G236300

Protein biosynthesis > ribosome biogenesis > rRNA biosynthesis > post-transcriptional rRNA modification > pseudouridylation > rRNA pseudouridine synthase (RsuA) (1):
Seita.9G536900

Identifier: 17.1.1.2.2
Parent bin: Protein biosynthesis > ribosome biogenesis > rRNA biosynthesis > post-transcriptional rRNA modification
Child terms with annotated genes: Protein biosynthesis > ribosome biogenesis > rRNA biosynthesis > post-transcriptional rRNA modification > pseudouridylation > H/ACA small nucleolar ribonucleoprotein (snoRNP) rRNA pseudouridylation complex (6); Protein biosynthesis > ribosome biogenesis > rRNA biosynthesis > post-transcriptional rRNA modification > pseudouridylation > rRNA pseudouridine synthase (RsuA) (1)
